Organism: Paenibacillus oryzae. Proteins placed by automatic annotation (unreviewed entries).

Member: coproporphyrinogen III oxidase (coproporphyrin-forming) (EC 1.3.3.15). Genes: A7K91_19455 (A0A1A5YPW4)
  coproporphyrinogen III + 3 O2 = coproporphyrin III + 3 H2O2 [RHEA:43436]
Member: coproporphyrin ferrochelatase (EC 4.99.1.9). Genes: cpfC (A7K91_19450, A0A1A5YP56), cpfC (A7K91_09870, A0A1A5YSC9)
  Fe-coproporphyrin III + 2 H(+) = coproporphyrin III + Fe(2+) [RHEA:49572]

Pathway: protoheme biosynthesis (porphyrin-containing compound metabolism) in Paenibacillus oryzae.
